AGORA2 Leptotrichia buccalis C 1013 b: genome-scale metabolic model of Leptotrichia buccalis C 1013 b (version 2.01)
AGORA2 reconstructs the metabolism of human-associated microbes: drafts from KBase/ModelSEED refined with the DEMETER pipeline (Heinken et al. 2023, PMID 36658342).

The model has 1245 reactions, 1164 metabolites and 556 genes. Metabolites by compartment: cytoplasm 928, extracellular 118, periplasm 118.
Reactions are grouped by the subsystem they have in other AGORA2 strains.

Subsystems (reactions, genes):
- Transport, periplasmatic: 241, 0
- Glycerophospholipid metabolism: 155, 13
- Exchange/demand reaction: 130, 100
- Fatty acid synthesis: 93, 5
- Nucleotide interconversion: 56, 30
- Vitamin B12 metabolism: 30, 29
- Lipopolysaccharide biosynthesis: 30, 15
- Glycolysis/gluconeogenesis: 28, 29
- Folate metabolism: 28, 23
- Cell wall biosynthesis: 25, 20
- Pyrimidine synthesis: 23, 15
- Peptide metabolism: 18, 3
- Valine, leucine, and isoleucine metabolism: 17, 14
- Pyruvate metabolism: 16, 22
- Arginine and proline metabolism: 15, 13
- Methionine and cysteine metabolism: 15, 18
- Citric acid cycle: 15, 5
- Vitamin B2 metabolism: 15, 12
- Starch and sucrose metabolism: 14, 13
- Phenylalanine metabolism: 14, 11
- Glycine, serine, alanine, and threonine metabolism: 13, 19
- Histidine metabolism: 13, 12
- Tryptophan metabolism: 12, 12
- Pyrimidine catabolism: 12, 7
- CoA synthesis: 11, 9
- Purine synthesis: 11, 9
- Pentose phosphate pathway: 11, 14
- NAD metabolism: 11, 12
- Lysine metabolism: 10, 9
- Galactose metabolism: 10, 9
- Fructose and mannose metabolism: 10, 8
- Urea cycle: 8, 6
- Vitamin B6 metabolism: 7, 7
- Pentose and glucuronate interconversions: 7, 8
- Propanoate metabolism: 7, 7
- Aminosugar metabolism: 7, 7
- Alanine and aspartate metabolism: 7, 9
- Sulfur metabolism: 7, 11
- Terpenoid backbone biosynthesis: 7, 1
- Purine catabolism: 7, 4
- Tyrosine metabolism: 6, 7
- Respiration: 6, 3
- Squalene and cholesterol synthesis: 6, 8
- Heme synthesis: 5, 5
- Plant polysaccharide degradation: 5, 4
- Thiamine metabolism: 5, 5
- Glutamate metabolism: 4, 4
- Butanoate metabolism: 3, 5
- Nucleotide salvage pathway: 3, 2
- Tetrahydrobiopterin metabolism: 3, 4
- Cholesterol metabolism: 3, 2
- Fatty acid oxidation: 2, 3
- Glutathione metabolism: 2, 4
- Biotin metabolism: 2, 3
- Nucleotide sugar metabolism: 2, 2
- tRNA Charging: 2, 2
- Glyoxylate and dicarboxylate metabolism: 2, 2
- ROS detoxification: 2, 5
- Beta-alanine metabolism: 1, 1
- Drug metabolism: 1, 1
- Inositol phosphate metabolism: 1, 1
- Ascorbate and aldarate metabolism: 1, 1
- Miscellaneous: 1, 0
- Selenoamino acid metabolism: 1, 1
- Taurine and hypotaurine metabolism: 1, 1
- O-glycan degradation: 1, 1
- Unassigned: 1, 2
- Oxidative phosphorylation: 1, 2
- Vitamin A metabolism: 1, 3
- Lipoate metabolism: 1, 1
- Carbon fixation in photosynthetic organisms: 1, 2
- Others: 1, 2
- Bile acid synthesis: 1, 3
- Reactions with no subsystem: 1, 0

Biomass reaction biomass244: 0.0030965 10-Formyltetrahydrofolate + 0.0030965 2-Demethylmenaquinone 8 + 0.0030965 5-Methyltetrahydrofolate + 0.0030965 acyl carrier protein + 0.025011 Peptidoglycan polymer (n subunits) + 0.0030965 Adenosylcobalamin + 0.42793 L-alanine + 0.0030965 S-Adenosyl-L-methionine + 0.2467 L-arginine + 0.20083 L-asparagine + 0.20083 L-aspartate + 40.1102 ATP + 0.0030965 calcium(2+) + 0.0030965 Chloride + 0.010648 cardiolipin (tetraoctadecanoyl, n-C18:0) + 0.010648 cardiolipin (14-methyl-hexadecanoyl, anteiso-C17) + 0.010648 cardiolipin (15-methyl-hexadecanoyl, iso-C17) + 0.0030965 Coenzyme A + 0.0030965 Co2+ + 0.025011 core oligosaccharide lipid A + 0.084104 CTP + 0.0030965 Cu2+ + 0.076146 L-cysteine + 0.022547 dATP + 0.0095009 dCTP + 0.0095009 dGTP + DNA replication + 0.02504 dTDP-L-rhamnose + 0.022547 dTTP + 0.0030965 Flavin adenine dinucleotide oxidized + 0.0030965 Fe2+ + 0.0030965 Fe3+ + 0.21909 L-glutamine + 0.21909 L-glutamate + 0.50987 Glycine + 0.0030965 Reduced glutathione + 0.13541 GTP + 35.5403 Water + 0.079264 L-histidine + 0.2418 L-isoleucine + 0.0030965 potassium + 0.02504 KDO(2)-lipid IV(A) with laurate + 0.37539 L-leucine + 0.28544 L-lysine + 0.1278 L-methionine + 0.0030965 magnesium + 0.0030965 Mn2+ + 0.0030965 Menaquinone 8 + 0.0030965 Nicotinamide adenine dinucleotide + 0.0030965 Nicotinamide adenine dinucleotide phosphate + 0.010648 phosphatidylethanolamine (dioctadecanoyl, n-C18:0) + 0.010648 Phosphatidylethanolamine (14-methyl-hexadecanoyl, anteiso-C17) + 0.010648 Phosphatidylethanolamine (15-methyl-hexadecanoyl, iso-C17) + 0.010648 Phosphatidylglycerol (dioctadecanoyl, n-C18:0) + 0.010648 Phosphatidylglycerol (14-methyl-hexadecanoyl, anteiso-C17) + 0.010648 Phosphatidylglycerol (15-methyl-hexadecanoyl, iso-C17) + 0.15452 L-phenylalanine + 0.0030965 Protoheme + 0.18435 L-proline + Protein biosynthesis + 0.0030965 Putrescine + 0.0030965 Pyridoxal 5-phosphate + 0.0030965 Ubiquinone-8 + 0.0030965 Riboflavin + RNA transcription + 0.17946 L-serine + 0.0030965 Siroheme + 0.0030965 sulfate + 0.0030965 Spermidine + 0.0030965 5,6,7,8-Tetrahydrofolate + 0.0030965 Thiamine diphosphate + 0.21107 L-threonine + 0.047202 L-tryptophan + 0.12068 L-tyrosine + 0.025011 Undecaprenyl diphosphate + 0.090832 UTP + 0.35223 L-valine + 0.0030965 Zinc => 0.025011 Peptidoglycan polymer (n-1 subunits) + 40 ADP + 0.0030965 apoprotein + Produced biomass + 0.0030965 Cobinamide + 0.0030965 5,6-Dimethylbenzimidazole + 40 proton + 39.9969 hydrogenphosphate + 0.48461 Diphosphate